GDP-L-fucose biosynthesis via de novo pathway in Oxalicibacterium solurbis

Class: Nucleotide-sugar biosynthesis. Proteins placed by automatic annotation (unreviewed entries).

Sub-pathway: GDP-L-fucose from GDP-alpha-D-mannose
Step 2 of 2: GDP-L-fucose synthase (EC 1.1.1.271). Genes: wbcJ (GCM10011430_15970, A0A8J3F999)
  GDP-beta-L-fucose + NADP(+) = GDP-4-dehydro-alpha-D-rhamnose + NADPH + H(+) [RHEA:18885]
